D-sorbitol degradation I

Organism: Zea mays B73
Source: MaizeGDB_E2P2_B73 E2P2 pathway table (computationally predicted pathway/genome database)

Reactions in order:
1. D-sorbitol + NAD+ => keto-D-fructose + NADH + H+ (EC 1.1.1.14; RXN-7644)
   enzyme: L-iditol 2-dehydrogenase, encoded by Zm00001eb037520
2. keto-D-fructose => β-D-fructofuranose (RXN-14515; spontaneous)
3. β-D-fructofuranose + ATP => H+ + β-D-fructofuranose 6-phosphate + ADP (EC 2.7.1.4; FRUCTOKINASE-RXN)
   enzyme: fructokinase, encoded by Zm00001eb050040, Zm00001eb144910, Zm00001eb147840, Zm00001eb230560, Zm00001eb260710, Zm00001eb347940, Zm00001eb365810, Zm00001eb372200

Genes (9): Zm00001eb037520, Zm00001eb050040, Zm00001eb144910, Zm00001eb147840, Zm00001eb230560, Zm00001eb260710, Zm00001eb347940, Zm00001eb365810, Zm00001eb372200

Identifier: PWY-4101
Synonyms: sorbitol utilization
Pathway class: Alditol Degradation
Evidence in the reference record: computational

Summary (from the reference record of this pathway):
General information: Sorbitol is a hexitol, one of several acyclic polyols or sugar alcohols found in higher plants. In Rosaceae plants, sorbitol is the main photoassimilate produced in the leaves from which it is translocated to sink tissues. Sorbitol synthesis shares a common hexose phosphate pool with sucrose synthesis, and it was recently shown in apple that synthesis pathways are not independent from one another as sucrose-phosphate synthase was shown to be inhibited by D-sorbitol 6-phosphate, an intermediate in sorbitol biosynthesis. The translocated sorbitol is 'unloaded' in fruit tissues and eventually converted to fructose via a NAD+-dependent sorbitol dehydrogenase which is a key enzyme for the metabolic utilization of sorbitol and plays an important role in supplying carbon during fruit development of those plants which use sorbitol as the main product of photosynthesis.
